L-tryptophan degradation via kynurenine pathway in Paraburkholderia largidicola

Class: Amino-acid degradation. Proteins placed by automatic annotation (unreviewed entries).

Sub-pathway: L-kynurenine from L-tryptophan
Step 1 of 2: tryptophan 2,3-dioxygenase (EC 1.13.11.11). Genes: kynA (PPGU16_05420, A0A7I8BG00)
  L-tryptophan + O2 = N-formyl-L-kynurenine [RHEA:24536]
Step 2 of 2: arylformamidase (EC 3.5.1.9). Genes: kynB (PPGU16_05440, A0A7I8BG20)
  N-formyl-L-kynurenine + H2O = L-kynurenine + formate + H(+) [RHEA:13009]
